Citric Acid Cycle in Yersinia ruckeri Big Creek 74
Subsystem of EMBL GEMs Yersinia ruckeri Big Creek 74, a genome-scale metabolic model of Yersinia ruckeri Big Creek 74. It holds 14 reactions and 21 genes.
The model file names no subsystems; reactions are grouped by the subsystem or pathway that their identifiers have in BiGG, VMH, KEGG or MetaCyc, so a group may be only a fragment of its pathway.

- 2-Demethylmenaquinol 8 + Fumarate → 2-Demethylmenaquinone 8 + Succinate in the cytosol. Fumarate reductase (EC 1.3.99.1), encoded by frdD and frdC and frdA and YR821_RS01600.
- ATP + CoA + Succinate ⇌ ADP + Phosphate + Succinyl-CoA in the cytosol. Succinyl-CoA synthetase (ADP-forming) (EC 6.2.1.5), encoded by sucC and sucD.
- Fumarate + H2O ⇌ L-Malate in the cytosol. Fumarase (EC 4.2.1.2), encoded by fumA or WP_038242579.1.
- L-Malate + NAD+ ⇌ H+ + NADH + Oxaloacetate in the cytosol. Malate dehydrogenase (EC 1.1.1.37), encoded by mdh.
- Acetyl-CoA + H2O + Oxaloacetate → Citrate + CoA + H+ in the cytosol. Citrate synthase (EC 2.3.3.3), encoded by YR821_RS05320.
- Citrate ⇌ Isocitrate in the cytosol. Aconitase (EC 4.2.1.3), encoded by WP_004719096.1.
- Cis-Aconitate + H2O ⇌ Isocitrate in the cytosol. Aconitase (half-reaction B, Isocitrate hydro-lyase) (EC 4.2.1.3), encoded by WP_004719096.1 or WP_045844078.1.
- Isocitrate + NADP+ ⇌ 2-Oxoglutarate + CO2 + NADPH in the cytosol. Isocitrate dehydrogenase (NADP) (EC 1.1.1.42), encoded by icd.
- 2-Oxoglutarate + CoA + NAD+ → CO2 + NADH + Succinyl-CoA in the cytosol. 2-Oxogluterate dehydrogenase (EC 2.3.1.61), encoded by WP_038244482.1 and sucA and lpdA.
- Citrate ⇌ Cis-Aconitate + H2O in the cytosol. Aconitase (half-reaction A, Citrate hydro-lyase) (EC 4.2.1.3), encoded by WP_004719096.1 or WP_045844078.1.
- Citrate → Acetate + Oxaloacetate in the cytosol. Citrate lyase (EC 4.1.3.6), encoded by (citD and WP_045844161.1 and WP_045844162.1) or (citD and citX and WP_045844161.1 and WP_045844162.1).
- L-Malate + Ubiquinone-8 → Oxaloacetate + Ubiquinol-8 in the cytosol. Malate dehydrogenase (ubiquinone 8 as acceptor), encoded by WP_045844263.1.
- L-Malate + Menaquinone 8 → Menaquinol 8 + Oxaloacetate in the cytosol. Malate dehydrogenase (menaquinone 8 as acceptor), encoded by WP_045844263.1.
- Fumarate + Menaquinol 8 → Menaquinone 8 + Succinate in the cytosol. Fumarate reductase, encoded by frdD and frdC and frdA and YR821_RS01600.